Organism: Petrotoga mobilis SJ95. Proteins placed by automatic annotation (unreviewed entries).

Sub-pathway: spermidine from putrescine
Step 1 of 1: spermidine synthase (EC 2.5.1.16). Genes: speE (Pmob_1417, A9BI05)
  S-adenosyl 3-(methylsulfanyl)propylamine + putrescine = S-methyl-5'-thioadenosine + spermidine + H(+) [RHEA:12721]

Pathway: spermidine biosynthesis (amine and polyamine biosynthesis) in Petrotoga mobilis SJ95.
